One subsystem of Chlorella Ohadii GEM (fayazsoleymani/c_ohadii_GEM), a genome-scale metabolic model of Chlorella ohadii: 4 reactions and 1 gene.
The model file names no subsystems; reactions are grouped by the subsystem or pathway that their identifiers have in BiGG, VMH, KEGG or MetaCyc, so a group may be only a fragment of its pathway.

- quercetin [cytoplasm] + S-adenosyl-L-methionine [cytoplasm] + 0.000922668 prot_KAI7840656.1 [0] -> S-adenosyl-L-homocysteine [cytoplasm] + isorhamnetin [cytoplasm] + H+ [cytoplasm]. quercetin 3'-O-methyltransferase (EC 2.1.1.42), encoded by KAI7843197.1.
- myricetin [cytoplasm] + S-adenosyl-L-methionine [cytoplasm] + 0.000922668 prot_KAI7846059.1 [0] -> S-adenosyl-L-homocysteine [cytoplasm] + laricitrin [cytoplasm] + H+ [cytoplasm]. myricetin 3'-O-methyltransferase;myricetin O-methyltransferase (EC 2.1.1.267), encoded by KAI7843197.1.
- laricitrin [cytoplasm] + S-adenosyl-L-methionine [cytoplasm] + 0.000922668 prot_KAI7837710.1 [0] -> S-adenosyl-L-homocysteine [cytoplasm] + syringetin [cytoplasm] + H+ [cytoplasm]. laricitrin 5'-O-methyltransferase;laricitrin O-methyltransferase (EC 2.1.1.267), encoded by KAI7843197.1.
- (E)-caffeoyl-CoA [cytoplasm] + S-adenosyl-L-methionine [cytoplasm] + 0.00120615 prot_KAI7837673.1 [0] -> S-adenosyl-L-homocysteine [cytoplasm] + feruloyl-CoA [cytoplasm] + H+ [cytoplasm]. caffeoyl-CoA O-methyltransferase;caffeoyl-CoA-O-methyltransferase;caffeoyl-CoA 3-O-methyltransferase;caffeoyl-CoA 3-O methyltransferase (EC 2.1.1.104), encoded by KAI7843197.1.

Subsystem: phenylpropanoids methylation (ice plant)